S-adenosyl-L-methionine biosynthesis in Novosphingobium fluoreni

Class: Amino-acid biosynthesis. Proteins placed by automatic annotation (unreviewed entries).

Sub-pathway: S-adenosyl-L-methionine from L-methionine
Step 1 of 1: methionine adenosyltransferase (EC 2.5.1.6). Genes: metK (GGR39_000656, A0A7W6C5Z9)
  L-methionine + ATP + H2O = S-adenosyl-L-methionine + phosphate + diphosphate [RHEA:21080]
